Amino Acid Metabolism in Croceicoccus naphthovorans PQ 2
Subsystem of EMBL GEMs Croceicoccus naphthovorans PQ 2, a genome-scale metabolic model of Croceicoccus naphthovorans PQ 2. It holds 5 reactions and 6 genes.
The model file names no subsystems; reactions are grouped by the subsystem or pathway that their identifiers have in BiGG, VMH, KEGG or MetaCyc, so a group may be only a fragment of its pathway.

1. L-alanine dehydrogenase (ALAD_L), EC 1.4.1.1
   L-Alanine + H2O + Nicotinamide adenine dinucleotide -> H+ + Nicotinamide adenine dinucleotide - reduced + Ammonium + Pyruvate  (cytosol)
   Genes: WP_047822661.1

2. Carboxyspermidine dehydrogenase (CSPMDDH), EC 1.5.1.43
   L-Aspartate 4-semialdehyde + H+ + Nicotinamide adenine dinucleotide phosphate - reduced + Putrescine -> H2O + Nicotinamide adenine dinucleotide phosphate + Carboxyspermidine  (cytosol)
   Genes: WP_047821091.1

3. Carboxynorspermidine decarboxylase (CSPMDDC), EC 4.1.1.96
   H+ + Carboxyspermidine -> CO2 + Spermidine  (cytosol)
   Genes: WP_047821090.1

4. Ornithine transacetylase (ORNTAC), EC 2.3.1.35
   N2-Acetyl-L-ornithine + L-Glutamate <-> N-Acetyl-L-glutamate + Ornithine  (cytosol)
   Genes: WP_047819644.1 or WP_047820387.1

5. Phenylacetate-CoA ligase (hydroxyphenylacetate) (PACCOAL2), EC 6.2.1.-
   ATP + Coenzyme A + 4-Hydroxyphenylacetate -> AMP + Diphosphate + 4 Hydroxyphenylacetyl CoA C29H42N7O18P3S  (cytosol)
   Genes: WP_047820161.1